# Pseudomonas aeruginosa C79

Carbohydrate-active enzymes of this genome, by CAZy family (locus or protein name [GenBank protein]).
Taxonomy ID: 287
Lineage: cellular organisms; Bacteria; Pseudomonadati; Pseudomonadota; Gammaproteobacteria; Pseudomonadales; Pseudomonadaceae; Pseudomonas; group; Pseudomonas aeruginosa
Glycoside Hydrolases (GH) in 37 proteins; GlycosylTransferases (GT) in 43 proteins; Polysaccharide Lyases (PL) in 3 proteins; Carbohydrate Esterases (CE) in 4 proteins; Auxiliary Activitys (AA) in 1 proteins; Carbohydrate-Binding Modules (CBM) in 13 proteins

GH3 (2): FF962_04335 (BglX) [QDY00268.1]; FF962_12230 (NagZ) [QDY01747.1]
GH13 (4): FF962_06590 [QDY00691.1]; FF962_06595 (TreS) [QDY00692.1]; FF962_06785 (fragment) [QDY00727.1]; FF962_06650 [QDY00703.1]
GH17+GT2 (1): FF962_01430 [QDX99709.1]
GH18+CBM12 (1): FF962_07685 [QDY00895.1]
GH19 (3): FF962_10890 [QDY01492.1]; FF962_09235 [QDY01189.1]; FF962_19365 [QDY03077.1]
GH23 (3): FF962_16390 (MltF) [QDY02528.1]; FF962_11505 [QDY01607.1]; FF962_12310 [QDY01762.1]
GH23+CBM50+CBM50+CBM50 (1): FF962_04825 [QDY00356.1]
GH24 (1): FF962_15510 [QDY02355.1]
GH37 (1): FF962_08250 (TreA) [QDY01004.1]
GH39 (1): FF962_07370 [QDY00834.1]
GH50 (1): FF962_00745 [QDX99577.1]
GH73 (1): FF962_00955 (FlgJ) [QDX99619.1]
GH77 (1): FF962_06655 (MalQ) [QDY00704.1]
GH102 (1): FF962_01730 [QDX99768.1]
GH103 (4): FF962_17745 [QDY02781.1]; FF962_17785 (MltB) [QDY02789.1]; FF962_01470 [QDX99717.1]; FF962_29310 (MltB) [QDY04961.1]
GH166+CE21 (1): FF962_12545 [QDY01807.1]
GH186 (1): FF962_25245 [QDY04209.1]
GHnc (6): FF962_17780 [QDY02788.1]; FF962_07330 [QDY00826.1]; FF962_00340 [QDX99505.1]; FF962_30805 [QDY05234.1]; FF962_28480 [QDY04806.1]; FF962_12010 (MltG) [QDY01705.1]
GT1 (1): FF962_14785 [QDY02219.1]
GT2 (10): FF962_15085 (ArnC) [QDY02276.1]; FF962_07350 [QDY00830.1]; FF962_13000 [QDY01882.1]; FF962_01230 [QDX99674.1]; FF962_15020 [QDY02263.1]; FF962_26625 [QDY04473.1]; FF962_25250 (MdoH) [QDY04210.1]; FF962_25660 [QDY04291.1]; FF962_30370 [QDY05160.1]; FF962_00570 [QDY05528.1]
GT2+GT2 (1): FF962_01010 [QDX99630.1]
GT4 (15): FF962_23280 [QDY03834.1]; FF962_13330 [QDY01943.1]; FF962_23235 [QDY03825.1]; FF962_23275 [QDY03833.1]; FF962_07365 [QDY00833.1]; FF962_23240 [QDY03826.1]; FF962_07380 [QDY00836.1]; FF962_23270 [QDY03832.1]; FF962_12520 [QDY01802.1]; FF962_07375 [QDY00835.1]; FF962_12975 [QDY01878.1]; FF962_30000 [QDY05093.1]; FF962_25610 [QDY04281.1]; FF962_31765 [QDY05416.1]; FF962_25640 [QDY04287.1]
GT5 (1): FF962_06665 (GlgA) [QDY05565.1]
GT9 (2): FF962_25605 (WaaC) [QDY04280.1]; FF962_25600 (WaaF) [QDY04279.1]
GT19 (1): FF962_15770 [QDY02405.1]
GT28 (1): FF962_29475 (MurG) [QDY04992.1]
GT30 (1): FF962_25720 [QDY04303.1]
GT35 (1): FF962_06550 [QDY00683.1]
GT51 (3): FF962_20665 (MtgA) [QDY03331.1]; FF962_27310 (MrcB) [QDY04598.1]; FF962_25420 [QDY04243.1]
GT83 (1): FF962_15100 (ArnT) [QDY02279.1]
GT104 (1): FF962_11435 (EarP) [QDY01595.1]
GT119 (2): FF962_29470 (FtsW) [QDY04991.1]; FF962_17790 (RodA) [QDY05630.1]
GT121 (1): FF962_25665 [QDY04292.1]
PL5 (1): FF962_15050 [QDY02269.1]
PL7 (2): FF962_01450 [QDX99713.1]; FF962_04645 [QDY00326.1]
CE4 (1): FF962_03220 (PuuE) [QDY00056.1]
CE9 (1): FF962_16355 (NagA) [QDY02521.1]
CE11 (1): FF962_29505 [QDY04998.1]
AA10+CBM73 (1): FF962_31815 (CbpD) [QDY05426.1]
CBM48+GH13 (3): FF962_06600 (GlgB) [QDY00693.1]; FF962_06640 (GlgX) [QDY00701.1]; FF962_06660 (TreZ) [QDY05564.1]
CBM50 (5): FF962_22540 [QDY03691.1]; FF962_15670 [QDY02386.1]; FF962_25935 [QDY04346.1]; FF962_26080 [QDY04370.1]; FF962_24710 (LysM) [QDY04107.1]
CBMnc+CBM22 (1): FF962_10785 [QDY01473.1]